Glycolysis / Gluconeogenesis in unclassified Muribaculaceae (metagenomic species pangenome msp_0753)
Subsystem of Gut microbiome atlas model msp_0753, a genome-scale metabolic model of unclassified Muribaculaceae (metagenomic species pangenome msp_0753). It holds 20 reactions.
The model file names no subsystems; reactions are grouped by the subsystem or pathway that their identifiers have in BiGG, VMH, KEGG or MetaCyc, so a group may be only a fragment of its pathway.

1. ATP:oxaloacetate carboxy-lyase (transphosphorylating), EC 4.1.1.49
   ATP + Oxaloacetate + H+ → ADP + CO2 + Phosphoenolpyruvate  (cytosol)

2. ATP:pyruvate O2-phosphotransferase, EC 2.7.1.40
   ADP + Phosphoenolpyruvate → ATP + Pyruvate  (cytosol)

3. pyruvate:thiamin diphosphate acetaldehydetransferase, EC 1.2.4.1, 2.2.1.6, 4.1.1.1
   Pyruvate + TPP + H+ → CO2 + 2-Hydroxyethyl-ThPP  (cytosol)

4. (S)-Lactate:NAD+ oxidoreductase, EC 1.1.1.27
   NADH + Pyruvate + H+ → NAD + L-Lactate  (cytosol)

5. pyruvate:ferredoxin 2-oxidoreductase (CoA-acetylating), EC 1.2.7.1
   CoA + Pyruvate + 2 Oxidizedferredoxin → CO2 + Acetyl-CoA + 2 H+ + 2 Reducedferredoxin  (cytosol)

6. 2-Phospho-D-glycerate hydro-lyase, EC 4.2.1.11
   2-Phospho-D-glycerate ⇌ H2O + Phosphoenolpyruvate  (cytosol)

7. Ethanol:NAD+ oxidoreductase, EC 1.1.1.1, 1.1.1.71
   NAD + Ethanol ⇌ NADH + H+ + Acetaldehyde  (cytosol)

8. Acetaldehyde:NAD+ oxidoreductase, EC 1.2.1.3, 1.2.1.5
   H2O + NAD + Acetaldehyde → NADH + Acetate + 2 H+  (cytosol)

9. alpha-D-Glucose 1-phosphate 1,6-phosphomutase, EC 5.4.2.2, 5.4.2.5
   Glucose-1-phosphate ⇌ D-glucose-6-phosphate  (cytosol)

10. alpha-D-Glucose 6-phosphate ketol-isomerase, EC 5.1.3.15, 5.3.1.9
   D-glucose-6-phosphate ⇌ beta-D-Glucose 6-phosphate  (cytosol)

11. beta-D-Glucose 6-phosphate ketol-isomerase, EC 5.3.1.9
   beta-D-Glucose 6-phosphate ⇌ D-fructose-6-phosphate  (cytosol)

12. D-Glyceraldehyde-3-phosphate ketol-isomerase, EC 5.3.1.1
   Glyceraldehyde3-phosphate ⇌ Glycerone-phosphate  (cytosol)

13. D-Glyceraldehyde-3-phosphate:NAD+ oxidoreductase(phosphorylating), EC 1.2.1.12, 1.2.1.13, 1.2.1.59
   NAD + Phosphate + Glyceraldehyde3-phosphate ⇌ NADH + 1,3-Bisphospho-D-glycerate  (cytosol)

14. ATP:3-phospho-D-glycerate 1-phosphotransferase, EC 2.7.2.3
   ADP + 1,3-Bisphospho-D-glycerate → ATP + H+ + 3-Phosphoglycerate  (cytosol)

15. 2-Phospho-D-glycerate 2,3-phosphomutase, EC 5.4.2.1, 5.4.2.4
   2-Phospho-D-glycerate ⇌ 3-Phosphoglycerate  (cytosol)

16. alpha-D-Glucose 1-epimerase, EC 5.1.3.3
   D-Glucose ⇌ beta-D-Glucose  (cytosol)

17. ATP:D-glucose 6-phosphotransferase, EC 2.7.1.1, 2.7.1.2
   ATP + beta-D-Glucose → ADP + beta-D-Glucose 6-phosphate  (cytosol)

18. Protein-N(pai)-phosphohistidine:sugar N(pai)-phosphotransferase, EC 2.7.1.69
   D-Glucose + H+ + Protein N-pros-phosphohistidine → D-glucose-6-phosphate + Protein histidine  (cytosol)

19. Protein-N(pai)-phosphohistidine:sugar N(pai)-phosphotransferase, EC 2.7.1.69
   H+ + Salicin + Protein N-pros-phosphohistidine → Salicin-6P + Protein histidine  (cytosol)

20. Protein-N(pai)-phosphohistidine:sugar N(pai)-phosphotransferase, EC 2.7.1.69
   H+ + Ursin + Protein N-pros-phosphohistidine → Arbutin-6P + Protein histidine  (cytosol)